A KEGG organism pathway
Organism: Campylobacter concisus 13826 (Prokaryotes > Bacteria > Campylobacterota > Campylobacter)
The steps and any description are KEGG's general ones. This genome's genes are matched to them by orthology.

Genes
* recJ (CCC13826_0910): single-stranded DNA-specific exonuclease [K07462; EC 3.1.-.-]
* ssb (CCC13826_1997): single-stranded DNA binding protein [K03111]
* recR (CCC13826_0968): recombination protein [K06187]
* recA (CCC13826_2094): recombinase [K03553]
* ruvA (CCC13826_0113): RuvABC resolvasome, subunit RuvA [K03550]
* ruvB (CCC13826_0384): RuvABC resolvasome, subunit RuvB [K03551; EC 5.6.2.4]
* ruvC (CCC13826_1854): RuvABC resolvasome, subunit RuvC [K01159; EC 3.1.21.10]
* recG (CCC13826_1530): ATP-dependent DNA helicase [K03655; EC 5.6.2.4]
* addA (CCC13826_0736): exonuclease V, helicase AddA [K03582; EC 3.1.11.5]
* dnaE (CCC13826_0485): DNA polymerase III, alpha subunit [K02337; EC 2.7.7.7]
* dnaN (CCC13826_1851): DNA polymerase III, beta subunit [K02338; EC 2.7.7.7]
* dnaX (CCC13826_1448): DNA polymerase III, gamma and tau subunits [K02343; EC 2.7.7.7]
* holA (CCC13826_1999): DNA polymerase III, delta subunit [K02340; EC 2.7.7.7]
* holB (CCC13826_2020): DNA polymerase III, delta prime subunit [K02341; EC 2.7.7.7]
* dnaQ (CCC13826_1341): DNA polymerase III, epsilon subunit [K02342; EC 2.7.7.7]
* priA (CCC13826_0678): primosomal protein N' [K04066; EC 5.6.2.4]

The pathway described above: Homologous recombination - Campylobacter concisus 13826
KEGG pathway cco03440
Class: Genetic Information Processing > Replication and repair

Homologous recombination (HR) is essential for the accurate repair of DNA double-strand breaks (DSBs), potentially lethal lesions. HR takes place in the late S-G2 phase of the cell cycle and involves the generation of a single-stranded region of DNA, followed by strand invasion, formation of a Holliday junction, DNA synthesis using the intact strand as a template, branch migration and resolution. It is investigated that RecA/Rad51 family proteins play a central role. The breast cancer susceptibility protein Brca2 and the RecQ helicase BLM (Bloom syndrome mutated) are tumor suppressors that maintain genome integrity, at least in part, through HR.
